Metabolic network rhea_RHOBA of Rhodopirellula baltica (strain DSM 10527 / NCIMB 13988 / SH1): one group of reactions.

- NAD(P)H-hydrate epimerase: (6S)-NADHX <=> (6R)-NADHX [generic compartment 1]. Genes: RB9218
- NAD(P)H-hydrate epimerase: (6S)-NADPHX <=> (6R)-NADPHX [generic compartment 1]. Genes: RB9218

Group: Isomerases: racemases and epimerases (EC 5.1)
